Starch and sucrose metabolism in unclassified Clostridiales 5 (metagenomic species pangenome msp_0487)
Subsystem of Gut microbiome atlas model msp_0487, a genome-scale metabolic model of unclassified Clostridiales 5 (metagenomic species pangenome msp_0487). It holds 14 reactions.
The model file names no subsystems; reactions are grouped by the subsystem or pathway that their identifiers have in BiGG, VMH, KEGG or MetaCyc, so a group may be only a fragment of its pathway.

1. beta-D-Glucoside glucohydrolase (rxn00020), EC 3.2.1.21
   H2O + CELB => 2 beta-D-Glucose  (cytosol)

2. 1,4-beta-D-Glucan glucohydrolase (rxn00222), EC 3.2.1.74, 3.2.1.21
   H2O + CELB => 2 D-Glucose  (cytosol)

3. Maltose:orthophosphate 1-beta-D-glucosyltransferase (rxn01132), EC 2.4.1.8
   Phosphate + H+ + Maltose <=> D-Glucose + beta-D-Glucose 1-phosphate  (cytosol)

4. alpha,alpha-Trehalose:orthophosphate beta-D-glucosyltransferase (rxn01966), EC 2.4.1.64
   Phosphate + H+ + TRHL <=> D-Glucose + beta-D-Glucose 1-phosphate  (cytosol)

5. Amylomaltase (maltotriose) (rxn08126), EC 2.4.1.25
   Maltose + Amylotriose <=> D-Glucose + Maltotetraose  (cytosol)

6. Amylomaltase (maltotetraose) (rxn08127), EC 2.4.1.25
   Maltose + Maltotetraose <=> D-Glucose + Maltopentaose  (cytosol)

7. Amylomaltase (maltopentaose) (rxn08128), EC 2.4.1.25
   Maltose + Maltopentaose <=> D-Glucose + Maltohexaose  (cytosol)

8. beta-D-Glucose 1-phosphate 1,6-phosphomutase (rxn01967), EC 5.4.2.6
   beta-D-Glucose 1-phosphate <=> beta-D-Glucose 6-phosphate  (cytosol)

9. 1,4-alpha-D-Glucan:orthophosphate alpha-D-glucosyltransferase (rxn06096), EC 2.4.1.1
   Phosphate + H+ + Starch <=> Glucose-1-phosphate + Amylose  (cytosol)

10. ATP:alpha-D-glucose-1-phosphate adenyltransferase (rxn00695), EC 2.7.7.27
   ATP + Glucose-1-phosphate <=> PPi + ADPglucose  (cytosol)

11. Cyclomaltodextrin dextrin-hydrolase (decyclizing) (rxn06316), EC 3.2.1.54
   H2O + Cyclomaltodextrin => Maltodextrin  (cytosol)

12. D-Glucoside glucohydrolase (rxn06403), EC 3.2.1.21
   H2O + D-Glucoside => D-Glucose + ROH  (cytosol)

13. 1,4-alpha-D-Glucan maltohydrolase (rxn06097), EC 3.2.1.2
   Starch => 4 D-Glucose + Maltose  (cytosol)

14. alpha-D-Glucoside glucohydrolase (rxn00022), EC 3.2.1.20
   H2O + Maltose => 2 D-Glucose  (cytosol)